Organism: Punica granatum
Source: MapMan bin assignment (PLAZA 5.0)

Genes assigned to this bin (1):
- PGR083G2465

MapMan bin: Cell cycle organisation > mitosis and meiosis > meiotic recombination > meiotic double strand break initiation > meiotic topoisomerase-VI complex > accessory component RHL1
Identifier: 13.3.5.2.1.4
Parent bin: Cell cycle organisation > mitosis and meiosis > meiotic recombination > meiotic double strand break initiation > meiotic topoisomerase-VI complex
